Glycerophospholipid metabolism - Urbifossiella limnaea
KEGG pathway uli00564
Organism: Urbifossiella limnaea (Prokaryotes > Bacteria > Planctomycetota > Urbifossiella)
Genes are placed on KEGG's reference pathway by orthology. The organism may not use every step.
Only part of this genome's gene assignments is listed here.
Class: Metabolism > Lipid metabolism

[Phosphatidylcholine (PC) biosynthesis, PE => PC (module M00091, complete in this genome)]
Step 1: Phosphatidylethanolamine => Phosphatidyl-N-methylethanolamine. S-Adenosyl-L-methionine + Phosphatidylethanolamine <=> S-Adenosyl-L-homocysteine + Phosphatidyl-N-methylethanolamine (R02056, EC 2.1.1.17). Catalysed by phosphatidylethanolamine/phosphatidyl-N-methylethanolamine N-methyltransferase: ETAA1_01400.
Step 2: Phosphatidyl-N-methylethanolamine => Phosphatidyl-N-dimethylethanolamine. S-Adenosyl-L-methionine + Phosphatidyl-N-methylethanolamine <=> S-Adenosyl-L-homocysteine + Phosphatidyl-N-dimethylethanolamine (R03424, EC 2.1.1.71). Catalysed by phosphatidylethanolamine/phosphatidyl-N-methylethanolamine N-methyltransferase: ETAA1_01400.
Step 3: Phosphatidyl-N-dimethylethanolamine => Phosphatidylcholine. S-Adenosyl-L-methionine + Phosphatidyl-N-dimethylethanolamine <=> S-Adenosyl-L-homocysteine + Phosphatidylcholine (R01320, EC 2.1.1.71). Catalysed by phosphatidylethanolamine/phosphatidyl-N-methylethanolamine N-methyltransferase: ETAA1_01400.

[Phosphatidylethanolamine (PE) biosynthesis, PA => PS => PE (module M00093, complete in this genome)]
Step 1: Phosphatidate => CDP-diacylglycerol. CTP + Phosphatidate <=> Diphosphate + CDP-diacylglycerol (R01799, EC 2.7.7.41). Catalysed by phosphatidate cytidylyltransferase: cdsA_1 (ETAA1_28080), cdsA_2 (ETAA1_28810).
Step 2: CDP-diacylglycerol => Phosphatidylserine. CDP-diacylglycerol + L-Serine <=> CMP + Phosphatidylserine (R01800, EC 2.7.8.8). Catalysed by CDP-diacylglycerol---serine O-phosphatidyltransferase: pgsA1 (ETAA1_01380).
Step 3: Phosphatidylserine => Phosphatidylethanolamine. Phosphatidylserine <=> Phosphatidylethanolamine + CO2 (R02055, EC 4.1.1.65). Catalysed by phosphatidylserine decarboxylase: psd (ETAA1_57250).

[Further reactions]
* 1,2-Diacyl-sn-glycerol => Phosphatidate. ATP + 1,2-Diacyl-sn-glycerol <=> ADP + Phosphatidate (R02240, EC 2.7.1.107). Catalysed by diacylglycerol kinase (ATP): dagK_1 (ETAA1_29060), dagK_2 (ETAA1_35640).
* sn-Glycero-3-phosphocholine => sn-Glycerol 3-phosphate + Choline. sn-Glycero-3-phosphocholine + H2O <=> Choline + sn-Glycerol 3-phosphate (R01030, EC 3.1.4.46). Catalysed by glycerophosphoryl diester phosphodiesterase: ugpQ_1 (ETAA1_19450), glpQ1 (ETAA1_20500), ugpQ_2 (ETAA1_54580).
* Glycerone phosphate => sn-Glycerol 1-phosphate. sn-Glycerol 1-phosphate + NAD+ <=> Glycerone phosphate + NADH + H+ (R05679, EC 1.1.1.261). Catalysed by glycerol-1-phosphate dehydrogenase [NAD(P)+]: egsA (ETAA1_39630).
* Glycerone phosphate => sn-Glycerol 1-phosphate. sn-Glycerol 1-phosphate + NADP+ <=> Glycerone phosphate + NADPH + H+ (R05680, EC 1.1.1.261). Catalysed by glycerol-1-phosphate dehydrogenase [NAD(P)+]: egsA.
* sn-Glycerol 3-phosphate <=> Glycerone phosphate. sn-Glycerol 3-phosphate + FAD <=> Glycerone phosphate + FADH2 (R00848, EC 1.1.5.3). Catalysed by glycerol-3-phosphate dehydrogenase: glpD (ETAA1_59070).
* Ethanolamine <=> Acetaldehyde. Ethanolamine <=> Acetaldehyde + Ammonia (R00749, EC 4.3.1.7). Catalysed by ethanolamine ammonia-lyase large subunit: eutB (ETAA1_01300); ethanolamine ammonia-lyase small subunit: eutC (ETAA1_54200).
* sn-Glycero-3-phosphoethanolamine => Ethanolamine + sn-Glycerol 3-phosphate. sn-Glycero-3-phosphoethanolamine + H2O <=> Ethanolamine + sn-Glycerol 3-phosphate (R01470, EC 3.1.4.46). Catalysed by glycerophosphoryl diester phosphodiesterase: ugpQ_1, glpQ1, ugpQ_2.
* 2-Acyl-sn-glycero-3-phosphoethanolamine => Phosphatidylethanolamine. Acyl-[acyl-carrier protein] + 2-Acyl-sn-glycero-3-phosphoethanolamine <=> Acyl-carrier protein + Phosphatidylethanolamine (R04864, EC 2.3.1.40). Catalysed by acyl-[acyl-carrier-protein]-phospholipid O-acyltransferase / long-chain-fatty-acid--[acyl-carrier-protein] ligase: aas_1 (ETAA1_14900).
* CDP-diacylglycerol => Phosphatidylglycerophosphate. CDP-diacylglycerol + sn-Glycerol 3-phosphate <=> CMP + Phosphatidylglycerophosphate (R01801, EC 2.7.8.5). Catalysed by CDP-diacylglycerol---glycerol-3-phosphate 3-phosphatidyltransferase: pgsA (ETAA1_12930).
* Phosphatidylglycerol => Cardiolipin. 2 Phosphatidylglycerol <=> Cardiolipin + Glycerol (R07390, EC 2.7.8.-). Catalysed by cardiolipin synthase A/B: clsA (ETAA1_24130).

[Modules complete in this genome]
* Phosphatidylcholine (PC) biosynthesis, PE => PC (M00091)
* Phosphatidylethanolamine (PE) biosynthesis, PA => PS => PE (M00093)
